Nitrate reduction (assimilation) in Tritonibacter horizontis

Class: Nitrogen metabolism. Proteins placed by automatic annotation (unreviewed entries).

Other members. Genes: nasD (TRIHO_44650, A0A132BQB5)
